Fatty acid beta-oxidation in Bradyrhizobium erythrophlei

Class: Lipid metabolism. Proteins placed by automatic annotation (unreviewed entries).

Member: long-chain-acyl-CoA dehydrogenase (EC 1.3.8.8); medium-chain acyl-CoA dehydrogenase (EC 1.3.8.7). Genes: SAMN05444170_1128 (A0A1M7T8U8)
  a long-chain 2,3-saturated fatty acyl-CoA + oxidized [electron-transfer flavoprotein] + H(+) = a long-chain (2E)-enoyl-CoA + reduced [electron-transfer flavoprotein] [RHEA:17721]
  a medium-chain 2,3-saturated fatty acyl-CoA + oxidized [electron-transfer flavoprotein] + H(+) = a medium-chain (2E)-enoyl-CoA + reduced [electron-transfer flavoprotein] [RHEA:14477]
Member: 3-hydroxyacyl-CoA dehydrogenase (EC 1.1.1.35). Genes: SAMN05444170_1126 (A0A1M7T8Y5), SAMN05444170_2124 (A0A1M7TM72), SAMN05444170_3439 (A0A1M7U3I2)
  a (3S)-3-hydroxyacyl-CoA + NAD(+) = a 3-oxoacyl-CoA + NADH + H(+) [RHEA:22432]
